Oxidative phosphorylation - Kitasatospora camelliae
KEGG pathway kcm00190
Organism: Kitasatospora camelliae (Prokaryotes > Bacteria > Actinomycetota > Kitasatospora)
Genes are placed on KEGG's reference pathway by orthology. The organism may not use every step.
Only part of this genome's gene assignments is listed here.
Class: Metabolism > Energy metabolism

[Reactions]
* Succinate + Quinone => Fumarate + Hydroquinone. Quinone + Succinate <=> Hydroquinone + Fumarate (R02164, EC 1.3.5.1). Catalysed by succinate dehydrogenase membrane anchor subunit: sdhD (ABWK59_14180).
* Ubiquinone + NADH + H+ => Ubiquinol + NAD+. Ubiquinone + NADH + H+ + 4 H+ <=> Ubiquinol + NAD+ + 4 H+ (R11945, EC 7.1.1.2). Catalysed by NADH-quinone oxidoreductase subunit E: nuoE (ABWK59_19885); NADH-quinone oxidoreductase subunit F: nuoF (ABWK59_19890); NADH-quinone oxidoreductase subunit H: nuoH (ABWK59_15195), nuoH (ABWK59_19900); NADH-quinone oxidoreductase subunit K: nuoK (ABWK59_15180), nuoK (ABWK59_19915); NADH-quinone oxidoreductase subunit N: ABWK59_15165.

[Other genes on the map]
* cydB (ABWK59_03940): cytochrome bd ubiquinol oxidase subunit II [K00426; EC 7.1.1.7]
* cydB (ABWK59_18235): cytochrome bd ubiquinol oxidase subunit II [K00426; EC 7.1.1.7]
* atpB (ABWK59_22050): (GenBank) F0F1 ATP synthase subunit A [K02108]
* ABWK59_02275: hypothetical protein [K02109]
* atpE (ABWK59_22055): F-type H+-transporting ATPase subunit c [K02110]
* atpA (ABWK59_22070): F-type H+/Na+-transporting ATPase subunit alpha [K02111; EC 7.1.2.2, 7.2.2.1]
* atpD (ABWK59_22080): F-type H+/Na+-transporting ATPase subunit beta [K02112; EC 7.1.2.2, 7.2.2.1]
* ABWK59_22075: F0F1 ATP synthase subunit gamma [K02115]
* ctaD (ABWK59_02215): cytochrome c oxidase subunit I [K02274; EC 7.1.1.9]
* ctaD (ABWK59_10150): cytochrome c oxidase subunit I [K02274; EC 7.1.1.9]
* ctaD (ABWK59_15155): cytochrome c oxidase subunit I [K02274; EC 7.1.1.9]
* coxB (ABWK59_10155): cytochrome c oxidase subunit II [K02275; EC 7.1.1.9]
* ABWK59_04190: ubiquinol-cytochrome c reductase cytochrome b subunit [K03891; EC 7.1.1.8]
* ABWK59_10125: ubiquinol-cytochrome c reductase cytochrome b subunit [K03891; EC 7.1.1.8]

[Modules complete in this genome]
* NADH:quinone oxidoreductase, prokaryotes (M00144)
* Succinate dehydrogenase, prokaryotes (M00149)
* Cytochrome bc1 complex respiratory unit (M00151)
* Cytochrome c oxidase, prokaryotes (M00155)
* F-type ATPase, prokaryotes and chloroplasts (M00157)
